Aminobenzoate degradation in unclassified Holdemanella (metagenomic species pangenome msp_1240)
Subsystem of Gut microbiome atlas model msp_1240, a genome-scale metabolic model of unclassified Holdemanella (metagenomic species pangenome msp_1240). It holds 3 reactions.
The model file names no subsystems; reactions are grouped by the subsystem or pathway that their identifiers have in BiGG, VMH, KEGG or MetaCyc, so a group may be only a fragment of its pathway.

1. Benzoyl phosphate phosphohydrolase (rxn01034), EC 3.6.1.7
   H2O + Benzoyl phosphate → Phosphate + 2 H+ + Benzoate  (cytosol)

2. Nitrile aminohydrolase (rxn03870), EC 3.5.5.1
   2 H2O + Cyanobenzene ⇌ NH3 + Benzoate  (cytosol)

3. 4-Nitrophenyl phosphate phosphohydrolase (rxn02166), EC 3.1.3.1, 3.1.3.2, 3.1.3.41
   H2O + 4-Nitrophenyl phosphate → Phosphate + H+ + PNP  (cytosol)